Afu_draft (panAsp-GEM): Arachidonic acid metabolism
Organism: Aspergillus fumigatus
13 reactions and 5 genes.
The model file names no subsystems; reactions are grouped by the subsystem or pathway that their identifiers have in BiGG, VMH, KEGG or MetaCyc, so a group may be only a fragment of its pathway.

reaction | equation | compartment | EC | gene rule | PMID
R140: (5-Glutamyl)-peptide:amino-acid 5-glutamyltransferase | Amino acid + leukotriene-C4 <=> 5-L-Glutamyl amino acid + Leukotriene D4 | cytoplasm | 2.3.2.2 | cluster_4064 or cluster_5903 | -
R141: aryl hydrocarbon hydroxylase | (5Z,8Z,11Z,13E)-(15S)-15-hydroperoxyicosa-5,8,11,13-tetraenoate <=> 15H-11,12-EETA | cytoplasm | 1.14.14.1 | cluster_1090 | -
R142: aryl hydrocarbon hydroxylase | (5Z,8Z,11Z,13E)-(15S)-15-hydroperoxyicosa-5,8,11,13-tetraenoate <=> 11H-14,15-EETA | cytoplasm | 1.14.14.1 | cluster_1090 | -
R143: aryl hydrocarbon hydroxylase | 11,12,15-THETA => H2O + 15H-11,12-EETA | cytoplasm | 1.14.14.1 | cluster_1090 | -
R144: 11,14,15-THETA: monooxygenase | 11,14,15-THETA => H2O + 11H-14,15-EETA | cytoplasm | 1.14.14.1 | cluster_1090 | -
R145: arachidonate: monooxygenase | NADPH + oxygen + arachidonate => NADP(+) + H2O + 19(S)-HETE | cytoplasm | 1.14.13.-, 1.14.14.1, 1.14.14.80, 1.14.14.- | cluster_1090 or cluster_8670 | -
R146: arachidonate: monooxygenase | NADPH + oxygen + arachidonate => NADP(+) + H2O + 14,15-EET | cytoplasm | 1.14.13.-, 1.14.14.1, 1.14.14.- | cluster_1090 or cluster_8670 | -
R147: arachidonate: monooxygenase | NADPH + oxygen + arachidonate => NADP(+) + H2O + 11,12-EET | cytoplasm | 1.14.13.-, 1.14.14.1, 1.14.14.- | cluster_1090 or cluster_8670 | -
R148: arachidonate: monooxygenase | NADPH + oxygen + arachidonate => NADP(+) + H2O + (5Z,11Z,14Z)-8,9-Epoxyeicosa-5,11,14-trienoic acid | cytoplasm | 1.14.13.-, 1.14.14.1, 1.14.14.- | cluster_1090 or cluster_8670 | -
R149: arachidonate: monooxygenase | NADPH + oxygen + arachidonate => NADP(+) + H2O + 5,6-EET | cytoplasm | 1.14.13.-, 1.14.14.1 | cluster_1090 | -
R150: arachidonate: monooxygenase | NADPH + oxygen + arachidonate => NADP(+) + H2O + 16(R)-HETE | cytoplasm | 1.14.14.1 | cluster_1090 | -
R151: (7E,9E,11Z,14Z)-(5S,6S)-5,6-Epoxyicosa-7,9,11,14-tetraenoate hydrolase | H2O + leukotriene A4 <=> leukotriene B4 | nucleus | 3.3.2.6 | cluster_2760 | -
R152: (7E,9E,11Z,14Z)-(5S,6S)-5,6-Epoxyicosa-7,9,11,14-tetraenoate hydrolase | H2O + leukotriene A4 <=> leukotriene B4 | cytoplasm | 3.3.2.6 | cluster_2760 | -

Genes: cluster_4064, cluster_5903, cluster_1090, cluster_8670, cluster_2760